Glycerophospholipid metabolism - Floricoccus penangensis
KEGG pathway fpen00564
Organism: Floricoccus penangensis (Prokaryotes > Bacteria > Bacilli > Floricoccus)
Projected from a reference pathway through KEGG orthologs, so not all of it need apply to this organism.
Only part of this genome's gene assignments is listed here.
Class: Metabolism > Lipid metabolism

Reactions
- 1,2-Diacyl-sn-glycerol => Phosphatidate. ATP + 1,2-Diacyl-sn-glycerol <=> ADP + Phosphatidate (R02240, EC 2.7.1.107). Catalysed by diacylglycerol kinase (ATP): KIW23_03750.
- sn-Glycerol 3-phosphate <=> Glycerone phosphate. sn-Glycerol 3-phosphate + NAD+ <=> Glycerone phosphate + NADH + H+ (R00842, EC 1.1.1.94). Catalysed by glycerol-3-phosphate dehydrogenase (NAD(P)+): KIW23_08670.
- sn-Glycerol 3-phosphate <=> Glycerone phosphate. sn-Glycerol 3-phosphate + NADP+ <=> Glycerone phosphate + NADPH + H+ (R00844, EC 1.1.1.94). Catalysed by glycerol-3-phosphate dehydrogenase (NAD(P)+): KIW23_08670.
- sn-Glycerol 3-phosphate <=> Glycerone phosphate. sn-Glycerol 3-phosphate + Oxygen <=> Glycerone phosphate + Hydrogen peroxide (R00846, EC 1.1.3.21). Catalysed by alpha-glycerophosphate oxidase: glpO (KIW23_09430).
- sn-Glycerol 3-phosphate => 1-Acyl-sn-glycerol 3-phosphate. Acyl phosphate + sn-Glycerol 3-phosphate <=> 1-Acyl-sn-glycerol 3-phosphate + Orthophosphate (R12241, EC 2.3.1.275). Catalysed by acyl phosphate:glycerol-3-phosphate acyltransferase: plsY (KIW23_04200).
- CDP-diacylglycerol => Phosphatidylglycerophosphate. CDP-diacylglycerol + sn-Glycerol 3-phosphate <=> CMP + Phosphatidylglycerophosphate (R01801, EC 2.7.8.5). Catalysed by CDP-diacylglycerol---glycerol-3-phosphate 3-phosphatidyltransferase: pgsA (KIW23_09660).
- Phosphatidylglycerol => Cardiolipin. 2 Phosphatidylglycerol <=> Cardiolipin + Glycerol (R07390, EC 2.7.8.-). Catalysed by cardiolipin synthase A/B: cls (KIW23_00385).
